MapMan bin: Nucleotide metabolism > purines > GMP biosynthesis > IMP dehydrogenase (IMPDH)
Species: Acer truncatum
Database: MapMan bin assignment (PLAZA 5.0)
Identifier: 6.1.2.2
Parent bin: Nucleotide metabolism > purines > GMP biosynthesis

Genes assigned to this bin (1):
- Atru.chr1.64
